Ectoine biosynthesis in Actinopolyspora lacussalsi subsp. righensis

Class: Amine and polyamine biosynthesis. Proteins placed by automatic annotation (unreviewed entries).

Sub-pathway: L-ectoine from L-aspartate 4-semialdehyde
Step 1 of 3: diaminobutyrate--2-oxoglutarate transaminase (EC 2.6.1.76). Genes: SAMN04487904_102103 (A0A1I6Y0M9)
  L-2,4-diaminobutanoate + 2-oxoglutarate = L-aspartate 4-semialdehyde + L-glutamate [RHEA:11160]
Step 2 of 3: diaminobutyrate acetyltransferase (EC 2.3.1.178). Genes: ectA (SAMN04487904_102102, A0A1I6Y140)
  L-2,4-diaminobutanoate + acetyl-CoA = (2S)-4-acetamido-2-aminobutanoate + CoA + H(+) [RHEA:16901]
Step 3 of 3: ectoine synthase (EC 4.2.1.108). Genes: ectC (SAMN04487904_102104, A0A1I6Y172)
  (2S)-4-acetamido-2-aminobutanoate = L-ectoine + H2O [RHEA:17281]
